Mycolic acid biosynthesis - Fermentimonas caenicola
KEGG pathway pbt00074
Organism: Fermentimonas caenicola (Prokaryotes > Bacteria > Bacteroidota > Fermentimonas)
The steps and any description are KEGG's general ones. This genome's genes are matched to them by orthology.
Only part of this genome's gene assignments is listed here.
Class: Metabolism > Lipid metabolism

## Reactions
Malonyl-CoA + Acyl-carrier protein => Malonyl-[acyl-carrier protein]. Malonyl-CoA + Acyl-carrier protein <=> CoA + Malonyl-[acyl-carrier protein] (R01626, EC 2.3.1.39). Catalysed by [acyl-carrier-protein] S-malonyltransferase: fabD (ING2E5B_1297).
